UDP-alpha-D-glucuronate biosynthesis in Bubo bubo

Class: Nucleotide-sugar biosynthesis. Proteins placed by automatic annotation (unreviewed entries).

Sub-pathway: UDP-alpha-D-glucuronate from UDP-alpha-D-glucose
Step 1 of 1: UDP-glucose 6-dehydrogenase (EC 1.1.1.22). Genes: ENSBOBG00000009951.1 (A0A8C0IEQ0)
  UDP-alpha-D-glucose + 2 NAD(+) + H2O = UDP-alpha-D-glucuronate + 2 NADH + 3 H(+) [RHEA:23596]
